Porphyrin metabolism - Methanolobus sediminis
KEGG pathway mseb00860
Organism: Methanolobus sediminis (Prokaryotes > Archaea > Methanobacteriota > Methanolobus)
The steps and any description are KEGG's general ones. This genome's genes are matched to them by orthology.
Class: Metabolism > Metabolism of cofactors and vitamins

Porphyrins are a group of chemical compounds with the backbone ring structure consisting of four linked pyrrole units. Metal complexes of porphyrins, as well as those of corrinoids with the one-carbon shorter ring structure, play important biological roles. They include iron-containing heme, magnesium-containing chlorophyll, nickel-containing coenzyme F430 and cobalt-containing cobamide (such as vitamin B12 coenzyme) as shown in this map.

## Coenzyme F430 biosynthesis, sirohydrochlorin => coenzyme F430 (module M00836, complete in this genome)
Step 1: Sirohydrochlorin => Nickel-sirohydrochlorin. Sirohydrochlorin + Nickel(2+) <=> Nickel-sirohydrochlorin + 2 H+ (R11626, EC 4.99.1.11). Catalysed by sirohydrochlorin cobalto/nickelchelatase: cfbA (RE474_10980).
Step 2: Nickel-sirohydrochlorin => Nickel-sirohydrochlorin a,c-diamide. Nickel-sirohydrochlorin + 2 ATP + 2 L-Glutamine + 2 H2O <=> Nickel-sirohydrochlorin a,c-diamide + 2 ADP + 2 L-Glutamate + 2 Orthophosphate (R11627, EC 6.3.5.12). Catalysed by Ni-sirohydrochlorin a,c-diamide synthase: cfbB (RE474_02040).
Step 3: Nickel-sirohydrochlorin a,c-diamide => 15,17(3)-Seco-F430-17(3)-acid. ATP + Nickel-sirohydrochlorin a,c-diamide + 3 Reduced acceptor + H2O <=> ADP + Orthophosphate + 15,17(3)-Seco-F430-17(3)-acid + 3 Acceptor (R11628, EC 6.3.3.7). Catalysed by Ni-sirohydrochlorin a,c-diamide reductive cyclase subunit CfbC: cfbC (RE474_02035); Ni-sirohydrochlorin a,c-diamide reductive cyclase subunit CfbD: cfbD (RE474_02030).
Step 4: 15,17(3)-Seco-F430-17(3)-acid => Coenzyme F430. 15,17(3)-Seco-F430-17(3)-acid + ATP <=> Coenzyme F430 + ADP + Orthophosphate (R11629, EC 6.4.1.9). Catalysed by coenzyme F430 synthetase: cfbE (RE474_02025).

## Heme biosynthesis, archaea, siroheme => heme (module M00847, complete in this genome)
Step 1: Siroheme => 12,18-Didecarboxysiroheme. Siroheme <=> 12,18-Didecarboxysiroheme + 2 CO2 (R12000, EC 4.1.1.111). Catalysed by siroheme decarboxylase: ahbB (RE474_09975), RE474_09980.
Step 2: 12,18-Didecarboxysiroheme <=> Fe-coproporphyrin III (R12001). Catalysed by Fe-coproporphyrin III synthase: ahbC (RE474_10720).
Step 3: Fe-coproporphyrin III => Heme. Fe-coproporphyrin III + 2 S-Adenosyl-L-methionine <=> Heme + 2 CO2 + 2 5'-Deoxyadenosine + 2 L-Methionine (R12002, EC 1.3.98.6). Catalysed by AdoMet-dependent heme synthase: ahbD (RE474_09985).

## Cobalamin biosynthesis, anaerobic, uroporphyrinogen III => sirohydrochlorin => cobyrinate a,c-diamide (module M00924, partly present)
Step 1: Uroporphyrinogen III => Precorrin 2. 2 S-Adenosyl-L-methionine + Uroporphyrinogen III <=> 2 S-Adenosyl-L-homocysteine + Precorrin 2 (R03194, EC 2.1.1.107). Catalysed by uroporphyrin-III C-methyltransferase: cobA (RE474_10710).
Step 2: Precorrin 2 => Sirohydrochlorin. Precorrin 2 + NAD+ <=> Sirohydrochlorin + NADH + H+ (R03947, EC 1.3.1.76). Catalysed by precorrin-2 dehydrogenase: RE474_09970.
Step 3: Sirohydrochlorin => Cobalt-sirohydrochlorin. Sirohydrochlorin + Cobalt ion <=> Cobalt-sirohydrochlorin + 2 H+ (R05807, EC 4.99.1.3). Catalysed by sirohydrochlorin cobalto/nickelchelatase: cfbA.
Step 4: Cobalt-sirohydrochlorin => Cobalt-factor III. Cobalt-sirohydrochlorin + S-Adenosyl-L-methionine <=> Cobalt-factor III + S-Adenosyl-L-homocysteine (R05808, EC 2.1.1.151). Catalysed by precorrin-2/cobalt-factor-2 C20-methyltransferase: RE474_08170.
Step 5: Cobalt-factor III => Cobalt-precorrin 4. S-Adenosyl-L-methionine + Cobalt-factor III + Reduced acceptor <=> S-Adenosyl-L-homocysteine + Cobalt-precorrin 4 + Acceptor (R11580, EC 2.1.1.272). Catalysed by precorrin-3B C17-methyltransferase / cobalt-factor III methyltransferase: cobJ (RE474_08190).
Step 6: Cobalt-precorrin 4 => Cobalt-precorrin 5A. Cobalt-precorrin 4 + S-Adenosyl-L-methionine <=> Cobalt-precorrin 5A + S-Adenosyl-L-homocysteine (R05810, EC 2.1.1.271). Catalysed by precorrin-4/cobalt-precorrin-4 C11-methyltransferase: cobM (RE474_08175).
Step 7: Cobalt-precorrin 5A => Cobalt-precorrin 5B. Cobalt-precorrin 5A + H2O <=> Cobalt-precorrin 5B + Acetaldehyde (R07772, EC 3.7.1.12). Catalysed by cobalt-precorrin 5A hydrolase: RE474_08180, RE474_08185.
Step 8: Cobalt-precorrin 5B => Cobalt-precorrin 6. Cobalt-precorrin 5B + S-Adenosyl-L-methionine <=> Cobalt-precorrin 6 + S-Adenosyl-L-homocysteine (R07773, EC 2.1.1.195). Catalysed by cobalt-precorrin-5B (C1)-methyltransferase: RE474_07810.
Step 9: Cobalt-precorrin 6 => Cobalt-dihydro-precorrin 6. Reaction R05812. No gene is listed for this step.
Step 10: Cobalt-dihydro-precorrin 6 => Cobalt-precorrin 7. Cobalt-dihydro-precorrin 6 + S-Adenosyl-L-methionine <=> Cobalt-precorrin 7 + S-Adenosyl-L-homocysteine + CO2 (R07774, EC 2.1.1.196). Catalysed by cobalt-precorrin-6B (C15)-methyltransferase: cbiT (RE474_08165).
Step 11: Cobalt-precorrin 7 => Cobalt-precorrin 8. Cobalt-precorrin 7 + S-Adenosyl-L-methionine <=> Cobalt-precorrin 8 + S-Adenosyl-L-homocysteine (R07775, EC 2.1.1.289). Catalysed by cobalt-precorrin-7 (C5)-methyltransferase: RE474_07815.
Step 12: Cobalt-precorrin 8 <=> Cobyrinate (R05814, EC 5.4.99.60). Catalysed by precorrin-8X/cobalt-precorrin-8 methylmutase: RE474_08195.
Step 13: Cobyrinate => Cob(II)yrinate a,c diamide. Cobyrinate + 2 L-Glutamine + 2 ATP + 2 H2O <=> Cob(II)yrinate a,c diamide + 2 L-Glutamate + 2 ADP + 2 Orthophosphate (R05815, EC 6.3.5.11). Catalysed by cobyrinic acid a,c-diamide synthase: RE474_09540.

## Siroheme biosynthesis, glutamyl-tRNA => siroheme (module M00846, partly present)
Step 1: L-Glutamyl-tRNA(Glu) => (S)-4-Amino-5-oxopentanoate. L-Glutamyl-tRNA(Glu) + NADPH + H+ <=> (S)-4-Amino-5-oxopentanoate + tRNA(Glu) + NADP+ (R04109, EC 1.2.1.70). Catalysed by glutamyl-tRNA reductase: hemA (RE474_09965).
Step 2: (S)-4-Amino-5-oxopentanoate => 5-Aminolevulinate. 5-Aminolevulinate <=> (S)-4-Amino-5-oxopentanoate (R02272, EC 5.4.3.8). Catalysed by glutamate-1-semialdehyde 2,1-aminomutase: hemL (RE474_09945).
Step 3: 5-Aminolevulinate => Porphobilinogen. 2 5-Aminolevulinate <=> Porphobilinogen + 2 H2O (R00036, EC 4.2.1.24). Catalysed by porphobilinogen synthase: hemB (RE474_09960).
Step 4: Porphobilinogen => Hydroxymethylbilane. 4 Porphobilinogen + H2O <=> Hydroxymethylbilane + 4 Ammonia (R00084, EC 2.5.1.61). Catalysed by hydroxymethylbilane synthase: hemC (RE474_09940).
Step 5: Hydroxymethylbilane => Uroporphyrinogen III. Hydroxymethylbilane <=> Uroporphyrinogen III + H2O (R03165, EC 4.2.1.75). Catalysed by uroporphyrinogen-III synthase: RE474_10715.
Step 6: Uroporphyrinogen III => Precorrin 2. Reaction R03194 (cobA), as in step 1 of module M00924.
Step 7: Precorrin 2 => Sirohydrochlorin. Reaction R03947 (RE474_09970), as in step 2 of module M00924.
Step 8: Sirohydrochlorin => Siroheme. Reaction R02864. No gene is listed for this step.

## Cobalamin biosynthesis, aerobic, uroporphyrinogen III => precorrin 2 => cobyrinate a,c-diamide (module M00925, partly present)
Step 1: Uroporphyrinogen III => Precorrin 2. Reaction R03194 (cobA), as in step 1 of module M00924.
Step 2: Precorrin 2 => Precorrin 3A. S-Adenosyl-L-methionine + Precorrin 2 <=> S-Adenosyl-L-homocysteine + Precorrin 3A + H+ (R03948, EC 2.1.1.130). Catalysed by precorrin-2/cobalt-factor-2 C20-methyltransferase: RE474_08170.
Step 3: Precorrin 3A => Precorrin 3B. Reaction R05217. No gene is listed for this step.
Step 4: Precorrin 3B => Precorrin 4. S-Adenosyl-L-methionine + Precorrin 3B <=> S-Adenosyl-L-homocysteine + Precorrin 4 (R05180, EC 2.1.1.131). Catalysed by precorrin-3B C17-methyltransferase / cobalt-factor III methyltransferase: cobJ.
Step 5: Precorrin 4 => Precorrin 5. S-Adenosyl-L-methionine + Precorrin 4 <=> S-Adenosyl-L-homocysteine + Precorrin 5 (R05181, EC 2.1.1.133). Catalysed by precorrin-4/cobalt-precorrin-4 C11-methyltransferase: cobM.
Step 6: Precorrin 5 => Precorrin 6X. Reaction R05219. No gene is listed for this step.
Step 7: Precorrin 6X => Precorrin 6Y. Reaction R05150. No gene is listed for this step.
Step 8: Precorrin 6Y => Precorrin 8X. Reaction R05149. No gene is listed for this step.
Step 9: Precorrin 8X <=> Hydrogenobyrinate (R05177, EC 5.4.99.61). Catalysed by precorrin-8X/cobalt-precorrin-8 methylmutase: RE474_08195.
Step 10: Hydrogenobyrinate => Hydrogenobyrinate a,c diamide. Hydrogenobyrinate + 2 L-Glutamine + 2 ATP + 2 H2O <=> Hydrogenobyrinate a,c diamide + 2 Orthophosphate + 2 L-Glutamate + 2 ADP (R05224, EC 6.3.5.9). Catalysed by cobyrinic acid a,c-diamide synthase: RE474_09540.
Step 11: Hydrogenobyrinate a,c diamide => Cob(II)yrinate a,c diamide. Hydrogenobyrinate a,c diamide + Cobalt ion + ATP + H2O <=> Cob(II)yrinate a,c diamide + Orthophosphate + ADP + H+ (R05227, EC 6.6.1.2). Catalysed by cobaltochelatase CobN: cobN (RE474_13175).

## Further reactions
  L-Glutamate => L-Glutamyl-tRNA(Glu). tRNA(Glu) + L-Glutamate + ATP <=> L-Glutamyl-tRNA(Glu) + Diphosphate + AMP (R05578, EC 6.1.1.17). Catalysed by glutamyl-tRNA synthetase: RE474_10575.
  Adenosyl cobyrinate a,c diamide => Adenosyl cobyrinate hexaamide. Adenosyl cobyrinate a,c diamide + 4 L-Glutamine + 4 ATP + 4 H2O <=> Adenosyl cobyrinate hexaamide + 4 L-Glutamate + 4 Orthophosphate + 4 ADP (R05225, EC 6.3.5.10). Catalysed by adenosylcobyric acid synthase: RE474_08160.
  Adenosyl cobyrinate hexaamide => Adenosyl cobinamide. ATP + Adenosyl cobyrinate hexaamide + (R)-1-Aminopropan-2-ol <=> ADP + Orthophosphate + Adenosyl cobinamide (R07302, EC 6.3.1.10). Catalysed by adenosylcobinamide-phosphate synthase: RE474_00575.
  Adenosyl cobyrinate hexaamide => Adenosyl cobinamide phosphate. Adenosyl cobyrinate hexaamide + D-1-Aminopropan-2-ol O-phosphate + ATP <=> Adenosyl cobinamide phosphate + ADP + Orthophosphate (R06529, EC 6.3.1.10). Catalysed by adenosylcobinamide-phosphate synthase: RE474_00575.
  Adenosyl cobinamide phosphate => Adenosine-GDP-cobinamide. Adenosyl cobinamide phosphate + GTP <=> Adenosine-GDP-cobinamide + Diphosphate (R05222, EC 2.7.7.62). Catalysed by adenosylcobinamide-phosphate guanylyltransferase: RE474_00560.
  Adenosine-GDP-cobinamide + alpha-Ribazole => Cobamide coenzyme. Cobamide coenzyme + GMP <=> Adenosine-GDP-cobinamide + alpha-Ribazole (R05223, EC 2.7.8.26). Catalysed by adenosylcobinamide-GDP ribazoletransferase: cobS (RE474_00565).
  Protoporphyrin => Magnesium protoporphyrin. ATP + Protoporphyrin + Magnesium cation + H2O <=> ADP + Orthophosphate + Magnesium protoporphyrin + 2 H+ (R03877, EC 6.6.1.1). Catalysed by magnesium chelatase subunit I: RE474_08450.
  Fe2+ => Fe3+. Oxygen + 4 Fe2+ + 4 H+ <=> 4 Fe3+ + 2 H2O (R00078, EC 1.16.3.1). Catalysed by bacterioferritin: RE474_02790.
  L-Threonine O-3-phosphate => D-1-Aminopropan-2-ol O-phosphate. L-Threonine O-3-phosphate <=> D-1-Aminopropan-2-ol O-phosphate + CO2 (R06530, EC 4.1.1.81). Catalysed by threonine-phosphate decarboxylase: RE474_00580, RE474_00585.

## Modules complete in this genome
  Heme biosynthesis, archaea, siroheme => heme (M00847)
  Coenzyme F430 biosynthesis, sirohydrochlorin => coenzyme F430 (M00836)
